A KEGG organism pathway
Organism: Streptomyces solicathayae (Prokaryotes > Bacteria > Actinomycetota > Streptomyces)
Projected from a reference pathway through KEGG orthologs, so not all of it need apply to this organism.
Only part of this genome's gene assignments is listed here.

Reactions
- UDP-N-acetylmuramate => UDP-N-acetylmuramoyl-L-alanine. ATP + UDP-N-acetylmuramate + L-Alanine <=> ADP + Orthophosphate + UDP-N-acetylmuramoyl-L-alanine (R03193, EC 6.3.2.8). Catalysed by UDP-N-acetylmuramate--alanine ligase: murC (R2D22_08770).
- UDP-N-acetylmuramoyl-L-alanine => UDP-N-acetylmuramoyl-L-alanyl-D-glutamate. ATP + UDP-N-acetylmuramoyl-L-alanine + D-Glutamate <=> ADP + Orthophosphate + UDP-N-acetylmuramoyl-L-alanyl-D-glutamate (R02783, EC 6.3.2.9). Catalysed by UDP-N-acetylmuramoylalanine--D-glutamate ligase: murD (R2D22_27280).
- UDP-N-acetylmuramoyl-L-alanyl-gamma-D-glutamyl-L-lysine + D-Alanyl-D-alanine => UDPMurNAc(oyl-L-Ala-D-gamma-Glu-L-Lys-D-Ala-D-Ala). ATP + UDP-N-acetylmuramoyl-L-alanyl-gamma-D-glutamyl-L-lysine + D-Alanyl-D-alanine <=> ADP + Orthophosphate + UDPMurNAc(oyl-L-Ala-D-gamma-Glu-L-Lys-D-Ala-D-Ala) (R04573, EC 6.3.2.10). Catalysed by UDP-N-acetylmuramoyl-tripeptide--D-alanyl-D-alanine ligase: murF (R2D22_27270).
- UDPMurNAc(oyl-L-Ala-D-gamma-Glu-L-Lys-D-Ala-D-Ala) + di-trans,poly-cis-Undecaprenyl phosphate => MurAc(oyl-L-Ala-D-gamma-Glu-L-Lys-D-Ala-D-Ala)-diphospho-undecaprenol. UDPMurNAc(oyl-L-Ala-D-gamma-Glu-L-Lys-D-Ala-D-Ala) + di-trans,poly-cis-Undecaprenyl phosphate <=> UMP + MurAc(oyl-L-Ala-D-gamma-Glu-L-Lys-D-Ala-D-Ala)-diphospho-undecaprenol (R05629, EC 2.7.8.13). Catalysed by phospho-N-acetylmuramoyl-pentapeptide-transferase: mraY (R2D22_27275).
- MurAc(oyl-L-Ala-D-gamma-Glu-L-Lys-D-Ala-D-Ala)-diphospho-undecaprenol => Undecaprenyl-diphospho-N-acetylmuramoyl-(N-acetylglucosamine)-L-alanyl-gamma-D-glutamyl-L-lysyl-D-alanyl-D-alanine. MurAc(oyl-L-Ala-D-gamma-Glu-L-Lys-D-Ala-D-Ala)-diphospho-undecaprenol + UDP-N-acetyl-alpha-D-glucosamine <=> Undecaprenyl-diphospho-N-acetylmuramoyl-(N-acetylglucosamine)-L-alanyl-gamma-D-glutamyl-L-lysyl-D-alanyl-D-alanine + UDP (R05662, EC 2.4.1.227). Catalysed by UDP-N-acetylglucosamine--N-acetylmuramyl-(pentapeptide) pyrophosphoryl-undecaprenol N-acetylglucosamine transferase: murG (R2D22_27290).
- UDP-N-acetylmuramoyl-L-alanyl-gamma-D-glutamyl-meso-2,6-diaminopimelate + D-Alanyl-D-alanine => UDP-N-acetylmuramoyl-L-alanyl-D-glutamyl-6-carboxy-L-lysyl-D-alanyl-D-alanine. ATP + UDP-N-acetylmuramoyl-L-alanyl-gamma-D-glutamyl-meso-2,6-diaminopimelate + D-Alanyl-D-alanine <=> ADP + Orthophosphate + UDP-N-acetylmuramoyl-L-alanyl-D-glutamyl-6-carboxy-L-lysyl-D-alanyl-D-alanine (R04617, EC 6.3.2.10). Catalysed by UDP-N-acetylmuramoyl-tripeptide--D-alanyl-D-alanine ligase: murF.
- UDP-N-acetylmuramoyl-L-alanyl-D-glutamyl-6-carboxy-L-lysyl-D-alanyl-D-alanine + di-trans,poly-cis-Undecaprenyl phosphate => Undecaprenyl-diphospho-N-acetylmuramoyl-L-alanyl-D-glutamyl-meso-2,6-diaminopimeloyl-D-alanyl-D-alanine. UDP-N-acetylmuramoyl-L-alanyl-D-glutamyl-6-carboxy-L-lysyl-D-alanyl-D-alanine + di-trans,poly-cis-Undecaprenyl phosphate <=> UMP + Undecaprenyl-diphospho-N-acetylmuramoyl-L-alanyl-D-glutamyl-meso-2,6-diaminopimeloyl-D-alanyl-D-alanine (R05630, EC 2.7.8.13). Catalysed by phospho-N-acetylmuramoyl-pentapeptide-transferase: mraY.
- Undecaprenyl-diphospho-N-acetylmuramoyl-L-alanyl-D-glutamyl-meso-2,6-diaminopimeloyl-D-alanyl-D-alanine => Undecaprenyl-diphospho-N-acetylmuramoyl-(N-acetylglucosamine)-L-alanyl-D-glutamyl-meso-2,6-diaminopimeloyl-D-alanyl-D-alanine. Undecaprenyl-diphospho-N-acetylmuramoyl-L-alanyl-D-glutamyl-meso-2,6-diaminopimeloyl-D-alanyl-D-alanine + UDP-N-acetyl-alpha-D-glucosamine <=> Undecaprenyl-diphospho-N-acetylmuramoyl-(N-acetylglucosamine)-L-alanyl-D-glutamyl-meso-2,6-diaminopimeloyl-D-alanyl-D-alanine + UDP (R05032, EC 2.4.1.227). Catalysed by UDP-N-acetylglucosamine--N-acetylmuramyl-(pentapeptide) pyrophosphoryl-undecaprenol N-acetylglucosamine transferase: murG.

Other genes on the map
- mrdA (R2D22_24595): penicillin-binding protein 2 [K05515; EC 3.4.16.4]
- rodA (R2D22_24600): peptidoglycan glycosyltransferase [K05837; EC 2.4.99.28]
- R2D22_14550: D-alanyl-D-alanine carboxypeptidase [K07258; EC 3.4.16.4]

The pathway described above: Peptidoglycan biosynthesis - Streptomyces solicathayae
KEGG pathway ssli00550
Class: Metabolism > Glycan biosynthesis and metabolism

Peptidoglycan is a macromolecule made of long aminosugar strands cross-linked by short peptides. It forms the cell wall in bacteria surrounding the cytoplasmic membrane. The glycan strands are typically comprised of repeating N-acetylglucosamine (GlcNAc) and N-acetylmuramic acid (MurNAc) disaccharides. Each MurNAc is linked to a peptide of three to five amino acid residues. Disaccharide subunits are first assembled on the cytoplasmic side of the bacterial membrane on a polyisoprenoid anchor (lipid I and II). Polymerization of disaccharide subunits by transglycosylases and cross-linking of glycan strands by transpeptidases occur on the other side of the membrane. Bacterial cell wall biosynthesis inhibitors form a major class of antibiotics.
